EMBL GEMs Rubellimicrobium mesophilum DSM 19309: Lipids
Organism: Rubellimicrobium mesophilum DSM 19309
6 reactions and 4 genes.
The model file names no subsystems; reactions are grouped by the subsystem or pathway that their identifiers have in BiGG, VMH, KEGG or MetaCyc, so a group may be only a fragment of its pathway.

1. Acetyl CoA C acyltransferase  decanoyl CoA, EC 2.3.1.16
   Acetyl-CoA + Decanoyl CoA <-> 3-Oxododecanoyl-CoA + CoA  (cytosol)

2. Acetyl CoA C acyltransferase  dodecanoyl CoA
   Acetyl-CoA + Dodecanoyl CoA n C120CoA <-> 3-Oxotetradecanoyl-CoA + CoA  (cytosol)

3. Acyl CoA dehydrogenase  2 methylbutnoyl CoA, EC 1.3.99.2
   O2 + 2 2-Methylbutanoyl-CoA -> 2 H2O + 2 Trans-2-Methylbut-2-enoyl-CoA  (cytosol)
   Genes: WP_037278041.1 or WP_037283121.1

4. Acyl CoA dehydrogenase  decanoyl CoA, EC 1.1.1, 1.3.99.3
   NAD+ + Decanoyl CoA <-> Trans-Dec-2-enoyl-CoA + H+ + NADH  (cytosol)
   Genes: WP_037278041.1

5. Acyl CoA dehydrogenase  dodecanoyl CoA
   NAD+ + Dodecanoyl CoA n C120CoA <-> H+ + NADH + Trans Dodec 2 enoyl CoA  (cytosol)
   Genes: WP_037278041.1

6. B-ketoacyl synthetase (n-C14:0), EC 2.3.1.41
   Acetyl-CoA + 17 H+ + 6 Malonyl-CoA + 12 NADPH -> 6 CO2 + 7 CoA + 5 H2O + 12 NADP+ + Tetradecanoate (n-C14:0)  (cytosol)
   Genes: WP_037277109.1 and WP_037280741.1